Pathway: Butanoate metabolism - Flavobacterium columnare
KEGG pathway fco00650
Organism: Flavobacterium columnare (Prokaryotes > Bacteria > Bacteroidota > Flavobacterium)
Derived from the reference map by orthology, which does not show that the pathway is active here.
Class: Metabolism > Carbohydrate metabolism

Reactions
* Acetyl-CoA <=> Acetoacetyl-CoA. 2 Acetyl-CoA <=> CoA + Acetoacetyl-CoA (R00238, EC 2.3.1.9). Catalysed by acetyl-CoA C-acetyltransferase: FCOL_06405.
* (S)-3-Hydroxy-3-methylglutaryl-CoA => Acetoacetate + Acetyl-CoA. (S)-3-Hydroxy-3-methylglutaryl-CoA <=> Acetyl-CoA + Acetoacetate (R01360, EC 4.1.3.4). Catalysed by hydroxymethylglutaryl-CoA lyase: FCOL_02865.
* Acetoacetate <=> Acetoacetyl-CoA. Succinyl-CoA + Acetoacetate <=> Succinate + Acetoacetyl-CoA (R00410, EC 2.8.3.5). Catalysed by 3-oxoacid CoA-transferase subunit A: FCOL_08465; 3-oxoacid CoA-transferase subunit B: FCOL_08455.
* Succinate <=> Fumarate. Quinone + Succinate <=> Hydroquinone + Fumarate (R02164, EC 1.3.5.1). Catalysed by succinate dehydrogenase flavoprotein subunit: sdhA (FCOL_09145); succinate dehydrogenase iron-sulfur subunit: FCOL_09150; succinate dehydrogenase cytochrome b subunit: FCOL_09140.
* Crotonoyl-CoA => Butanoyl-CoA. Butanoyl-CoA + NAD+ <=> Crotonoyl-CoA + NADH + H+ (R01171, EC 1.3.1.44). Catalysed by enoyl-[acyl-carrier protein] reductase / trans-2-enoyl-CoA reductase (NAD+): FCOL_07075.
* Crotonoyl-CoA <=> (S)-3-Hydroxybutanoyl-CoA. (S)-3-Hydroxybutanoyl-CoA <=> Crotonoyl-CoA + H2O (R03026, EC 4.2.1.150). Catalysed by short-chain-enoyl-CoA hydratase: FCOL_09450.
* (S)-3-Hydroxybutanoyl-CoA <=> Acetoacetyl-CoA. (S)-3-Hydroxybutanoyl-CoA + NAD+ <=> Acetoacetyl-CoA + NADH + H+ (R01975, EC 1.1.1.35). Catalysed by 3-hydroxyacyl-CoA dehydrogenase: FCOL_05850.
* (S)-3-Hydroxybutanoyl-CoA <=> Acetoacetyl-CoA. (S)-3-Hydroxybutanoyl-CoA + NADP+ <=> Acetoacetyl-CoA + NADPH + H+ (R01976, EC 1.1.1.157). Catalysed by 3-hydroxybutyryl-CoA dehydrogenase: FCOL_07665.
